EMBL GEMs Prevotella falsenii DSM 22864 JCM 15124: Glycine, serine, alanine, and threonine metabolism
Organism: Prevotella falsenii DSM 22864 JCM 15124
3 reactions and 2 genes.
The model file names no subsystems; reactions are grouped by the subsystem or pathway that their identifiers have in BiGG, VMH, KEGG or MetaCyc, so a group may be only a fragment of its pathway.

- L-2-Amino-3-oxobutanoate + CoA => Acetyl-CoA + Glycine in the cytosol. Glycine C acetyltransferase  irreversible (EC 2.3.1.37), encoded by WP_024997784.1.
- L-Allo-threonine => Acetaldehyde + Glycine in the cytosol. L-allo-Threonine Aldolase (EC 4.1.2.5), encoded by WP_024998595.1.
- L-Threonine => Acetaldehyde + Glycine in the cytosol. Threonine aldolase (EC 4.1.2.5), encoded by WP_024998595.1.